Ubiquinone biosynthesis in Pseudoteredinibacter isoporae

Class: Cofactor biosynthesis. Proteins placed by automatic annotation (unreviewed entries).

Member: chorismate lyase (EC 4.1.3.40). Genes: ubiC (HNR48_000585, A0A7X0MWY0)
  chorismate = 4-hydroxybenzoate + pyruvate [RHEA:16505]
Member: 4-hydroxybenzoate polyprenyltransferase (EC 2.5.1.39). Genes: ubiA (HNR48_000584, A0A7X0MU66)
  all-trans-octaprenyl diphosphate + 4-hydroxybenzoate = 4-hydroxy-3-(all-trans-octaprenyl)benzoate + diphosphate [RHEA:27782]
Member: 2-methoxy-6-polyprenyl-1,4-benzoquinol methylase (EC 2.1.1.201); demethylmenaquinone methyltransferase (EC 2.1.1.163). Genes: ubiE (HNR48_000118, A0A7X0MUB6)
  a 2-methoxy-6-(all-trans-polyprenyl)benzene-1,4-diol + S-adenosyl-L-methionine = a 5-methoxy-2-methyl-3-(all-trans-polyprenyl)benzene-1,4-diol + S-adenosyl-L-homocysteine + H(+) [RHEA:28286]
  a 2-demethylmenaquinol + S-adenosyl-L-methionine = a menaquinol + S-adenosyl-L-homocysteine + H(+) [RHEA:42640]
Member: 4-hydroxy-3-polyprenylbenzoate decarboxylase (EC 4.1.1.98). Genes: ubiD (HNR48_000199, A0A7X0JR88)
  a 4-hydroxy-3-(all-trans-polyprenyl)benzoate + H(+) = a 2-(all-trans-polyprenyl)phenol + CO2 [RHEA:41680]
Member: 3-demethylubiquinol 3-O-methyltransferase (EC 2.1.1.64); 2-polyprenyl-6-hydroxyphenol methylase (EC 2.1.1.222). Genes: ubiG (HNR48_003727, A0A7X0MXP0)
  a 3-demethylubiquinol + S-adenosyl-L-methionine = a ubiquinol + S-adenosyl-L-homocysteine + H(+) [RHEA:44380]
  a 3-(all-trans-polyprenyl)benzene-1,2-diol + S-adenosyl-L-methionine = a 2-methoxy-6-(all-trans-polyprenyl)phenol + S-adenosyl-L-homocysteine + H(+) [RHEA:31411]
Member: 3-demethoxyubiquinol 3-hydroxylase (EC 1.14.99.60). Genes: coq7 (HNR48_001264, A0A7X0JTD5)
  a 5-methoxy-2-methyl-3-(all-trans-polyprenyl)benzene-1,4-diol + AH2 + O2 = a 3-demethylubiquinol + A + H2O [RHEA:50908]
Other members. Genes: HNR48_003836 (A0A7X0JWK3), ubiJ (HNR48_000119, A0A7X0MTS3), HNR48_000226 (A0A7X0MU65), HNR48_000227 (A0A7X0MVK7), ubiB (HNR48_000120, A0A7X0MWH1)
